# Protein translocation > mitochondrion > inner mitochondrion membrane TIM22 insertion system > component Tim10

Organism: Glycine max
Source: MapMan bin assignment (MapMan store resource 533)

Genes assigned to this bin (5):
LOC100500290, LOC100783220, glyma.15g229800, LOC100305717, LOC100790120

Identifier: 23.2.4.4
Parent bin: Protein translocation > mitochondrion > inner mitochondrion membrane TIM22 insertion system
